Carbon fixation pathways in prokaryotes - Myroides profundi
KEGG pathway mpw00720
Organism: Myroides profundi (Prokaryotes > Bacteria > Bacteroidota > Myroides)
Genes are placed on KEGG's reference pathway by orthology. The organism may not use every step.
Class: Metabolism > Energy metabolism

Reactions
* Acetyl-CoA => Malonyl-CoA. ATP + Acetyl-CoA + HCO3- <=> ADP + Orthophosphate + Malonyl-CoA (R00742, EC 6.4.1.2). Catalysed by acetyl-CoA carboxylase, biotin carboxylase subunit: MPR_0232; acetyl-CoA carboxylase carboxyl transferase subunit alpha: MPR_2834; acetyl-CoA carboxylase carboxyl transferase subunit beta: MPR_0628; acetyl-CoA carboxylase biotin carboxyl carrier protein: MPR_0233.
* (S)-Methylmalonyl-CoA => (R)-Methylmalonyl-CoA. (R)-Methylmalonyl-CoA <=> (S)-Methylmalonyl-CoA (R02765, EC 5.1.99.1). Catalysed by methylmalonyl-CoA/ethylmalonyl-CoA epimerase: MPR_0453.
* (R)-Methylmalonyl-CoA <=> Succinyl-CoA (R00833, EC 5.4.99.2). Catalysed by methylmalonyl-CoA mutase: MPR_0745, MPR_0746.
* Succinate <=> Fumarate. Quinone + Succinate <=> Hydroquinone + Fumarate (R02164, EC 1.3.5.1). Catalysed by succinate dehydrogenase flavoprotein subunit: MPR_3513, MPR_2501; succinate dehydrogenase iron-sulfur subunit: MPR_3512, MPR_2500; succinate dehydrogenase cytochrome b subunit: MPR_3514, MPR_2502.
* Fumarate <=> (S)-Malate. (S)-Malate <=> Fumarate + H2O (R01082, EC 4.2.1.2). Catalysed by fumarate hydratase, class I: MPR_3465; fumarate hydratase, class II: MPR_2796.
* Acetoacetyl-CoA => Acetyl-CoA. 2 Acetyl-CoA <=> CoA + Acetoacetyl-CoA (R00238, EC 2.3.1.9). Catalysed by acetyl-CoA C-acetyltransferase: MPR_0827, MPR_2814.
* Oxaloacetate => (S)-Malate. (S)-Malate + NAD+ <=> Oxaloacetate + NADH + H+ (R00342, EC 1.1.1.37). Catalysed by malate dehydrogenase: MPR_1249.
* Succinate => Succinyl-CoA. ATP + Succinate + CoA <=> ADP + Orthophosphate + Succinyl-CoA (R00405, EC 6.2.1.5). Catalysed by succinyl-CoA synthetase alpha subunit: MPR_1723; succinyl-CoA synthetase beta subunit: MPR_1447.
* 2-Oxoglutarate => Isocitrate. Isocitrate + NADP+ <=> 2-Oxoglutarate + CO2 + NADPH + H+ (R00267, EC 1.1.1.42). Catalysed by isocitrate dehydrogenase: MPR_2934.
* Isocitrate => cis-Aconitate. Isocitrate <=> cis-Aconitate + H2O (R01900, EC 4.2.1.3). Catalysed by aconitate hydratase: MPR_1025, MPR_1590; aconitate hydratase 2 / 2-methylisocitrate dehydratase: MPR_1023.
* cis-Aconitate => Citrate. Citrate <=> cis-Aconitate + H2O (R01325, EC 4.2.1.3). Catalysed by aconitate hydratase: MPR_1025, MPR_1590; aconitate hydratase 2 / 2-methylisocitrate dehydratase: MPR_1023.
* Formate + Tetrahydrofolate => 10-Formyltetrahydrofolate. Tetrahydrofolate + Formate + ATP <=> ADP + Orthophosphate + 10-Formyltetrahydrofolate (R00943, EC 6.3.4.3). Catalysed by formate--tetrahydrofolate ligase: MPR_2891.
* 10-Formyltetrahydrofolate => 5,10-Methenyltetrahydrofolate. 5,10-Methenyltetrahydrofolate + H2O <=> 10-Formyltetrahydrofolate + H+ (R01655, EC 3.5.4.9). Catalysed by methylenetetrahydrofolate dehydrogenase (NADP+) / methenyltetrahydrofolate cyclohydrolase: MPR_0975.
* 5,10-Methenyltetrahydrofolate => 5,10-Methylenetetrahydrofolate. 5,10-Methylenetetrahydrofolate + NADP+ <=> 5,10-Methenyltetrahydrofolate + NADPH (R01220, EC 1.5.1.5). Catalysed by methylenetetrahydrofolate dehydrogenase (NADP+) / methenyltetrahydrofolate cyclohydrolase: MPR_0975.
* 5,10-Methylenetetrahydrofolate => 5-Methyltetrahydrofolate. 5-Methyltetrahydrofolate + NAD+ <=> 5,10-Methylenetetrahydrofolate + NADH + H+ (R07168, EC 1.5.1.54). Catalysed by methylenetetrahydrofolate reductase (NADH): MPR_0301.
* Acetate => Acetyl-CoA. ATP + Acetate + CoA <=> AMP + Diphosphate + Acetyl-CoA (R00235, EC 6.2.1.1). Catalysed by acetyl-CoA synthetase: MPR_1610.
